Lipid metabolism > fatty acid biosynthesis > acetyl-CoA generation > plastidial pyruvate dehydrogenase complex > dihydrolipoamide acetyltransferase component E2
Zoysia japonica ssp. nagirizaki, MapMan bin assignment (PLAZA 5.0)

Identifier: 5.1.2.2.2
Parent bin: Lipid metabolism > fatty acid biosynthesis > acetyl-CoA generation > plastidial pyruvate dehydrogenase complex

Genes assigned to this bin (4):
Zjn_sc00028.1.g01120.1.am.mkhc, Zjn_sc03033.1.g00010.1.sm.mk, Zjn_sc00097.1.g00420.1.sm.mkhc, Zjn_sc00039.1.g03700.1.sm.mkhc
